Ergosterol biosynthesis in Botrytis porri

Class: Steroid metabolism. Proteins placed by automatic annotation (unreviewed entries).

Other members. Genes: BPOR_0505g00050 (A0A4Z1KJJ3)
